Lipoic acid metabolism - Lacticaseibacillus rhamnosus GG
KEGG pathway lrg00785
Organism: Lacticaseibacillus rhamnosus GG (Prokaryotes > Bacteria > Bacilli > Lacticaseibacillus)
Projected from a reference pathway through KEGG orthologs, so not all of it need apply to this organism.
Class: Metabolism > Metabolism of cofactors and vitamins

Pyruvate oxidation, pyruvate => acetyl-CoA (module M00307, complete in this genome)
1) Pyruvate + Thiamin diphosphate => 2-(alpha-Hydroxyethyl)thiamine diphosphate. Pyruvate + Thiamin diphosphate <=> 2-(alpha-Hydroxyethyl)thiamine diphosphate + CO2 (R00014, EC 1.2.4.1). Catalysed by pyruvate dehydrogenase E1 component subunit alpha: LRHM_1266; pyruvate dehydrogenase E1 component subunit beta: LRHM_1267.
2) 2-(alpha-Hydroxyethyl)thiamine diphosphate + Enzyme N6-(lipoyl)lysine <=> [Dihydrolipoyllysine-residue acetyltransferase] S-acetyldihydrolipoyllysine + Thiamin diphosphate (R03270, EC 1.2.4.1). Catalysed by pyruvate dehydrogenase E1 component subunit alpha: LRHM_1266; pyruvate dehydrogenase E1 component subunit beta: LRHM_1267.
3) [Dihydrolipoyllysine-residue acetyltransferase] S-acetyldihydrolipoyllysine => Acetyl-CoA + Enzyme N6-(dihydrolipoyl)lysine. Acetyl-CoA + Enzyme N6-(dihydrolipoyl)lysine <=> CoA + [Dihydrolipoyllysine-residue acetyltransferase] S-acetyldihydrolipoyllysine (R02569, EC 2.3.1.12). Catalysed by pyruvate dehydrogenase E2 component (dihydrolipoyllysine-residue acetyltransferase): LRHM_1268.
Alternative to steps 1-3: Pyruvate => Acetyl-CoA. Pyruvate + CoA + NAD+ <=> Acetyl-CoA + CO2 + NADH + H+ (R00209, EC 1.2.1.104). Catalysed by pyruvate dehydrogenase E1 component subunit alpha: LRHM_1266; pyruvate dehydrogenase E1 component subunit beta: LRHM_1267; dihydrolipoyl dehydrogenase: LRHM_1269; pyruvate dehydrogenase E2 component (dihydrolipoyllysine-residue acetyltransferase): LRHM_1268.
4) Enzyme N6-(dihydrolipoyl)lysine <=> Enzyme N6-(lipoyl)lysine. Enzyme N6-(dihydrolipoyl)lysine + NAD+ <=> Enzyme N6-(lipoyl)lysine + NADH + H+ (R07618, EC 1.8.1.4). Catalysed by dihydrolipoyl dehydrogenase: LRHM_1269.

Further reactions
Dihydrolipoylprotein => Enzyme N6-(dihydrolipoyl)lysine. Dihydrolipoylprotein + Lipoyl-carrier protein E2 <=> Glycine cleavage system H + Enzyme N6-(dihydrolipoyl)lysine (R12432, EC 2.3.1.204). Catalysed by lipoyl-[GcvH]:protein N-lipoyltransferase: LRHM_2451.
Dihydrolipoylprotein <=> Lipoylprotein. Dihydrolipoylprotein + NAD+ <=> Lipoylprotein + NADH + H+ (R03815, EC 1.8.1.4). Catalysed by dihydrolipoyl dehydrogenase: LRHM_1269.
(R)-Lipoate => Lipoyl-AMP. ATP + (R)-Lipoate <=> Diphosphate + Lipoyl-AMP (R07770, EC 6.3.1.20). Catalysed by lipoate---protein ligase: LRHM_1420.
Octanoic acid => [Lipoyl-carrier protein E2]-N6-octanoyl-L-lysine. ATP + Octanoic acid + Lipoyl-carrier protein E2 <=> [Lipoyl-carrier protein E2]-N6-octanoyl-L-lysine + AMP + Diphosphate (R12429, EC 6.3.1.20). Catalysed by lipoate---protein ligase: LRHM_1420.
(R)-Lipoate => Lipoylprotein. ATP + (R)-Lipoate + Glycine cleavage system H <=> Lipoylprotein + AMP + Diphosphate (R12433, EC 6.3.1.20). Catalysed by lipoate---protein ligase: LRHM_1420.
Dihydrolipoate => Dihydrolipoyl-AMP. ATP + Dihydrolipoate <=> Dihydrolipoyl-AMP + Diphosphate (R12434). Catalysed by lipoate---protein ligase: LRHM_1420.
(R)-Lipoate => Enzyme N6-(lipoyl)lysine. ATP + (R)-Lipoate + Lipoyl-carrier protein E2 <=> Enzyme N6-(lipoyl)lysine + AMP + Diphosphate (R12449, EC 6.3.1.20). Catalysed by lipoate---protein ligase: LRHM_1420.

Modules complete in this genome
Pyruvate oxidation, pyruvate => acetyl-CoA (M00307)
